Organism: Chenopodium quinoa
Source: MapMan bin assignment (MapMan store resource 546)

Genes assigned to this bin (2):
- aur62017157-ra
- aur62035647-ra

MapMan bin: Cell division > DNA replication > organelle machinery > genome stability maintenance > RecA-activity modulator (RecX)
Identifier: 13.1.6.8.3
Parent bin: Cell division > DNA replication > organelle machinery > genome stability maintenance
